# Vitamin B6 metabolism - Paracoccus alcaliphilus
KEGG pathway palp00750
Organism: Paracoccus alcaliphilus (Prokaryotes > Bacteria > Alphaproteobacteria > Paracoccus)
Derived from the reference map by orthology, which does not show that the pathway is active here.
Class: Metabolism > Metabolism of cofactors and vitamins

Pyridoxal phosphate biosynthesis, erythrose-4P => pyridoxal-P (module M00124, partly present):
1) D-Erythrose 4-phosphate <=> 4-Phospho-D-erythronate. Reaction R01825. No gene is listed for this step.
2) 4-Phospho-D-erythronate <=> 2-Oxo-3-hydroxy-4-phosphobutanoate. Reaction R04210. No gene is listed for this step.
3) 2-Oxo-3-hydroxy-4-phosphobutanoate <=> O-Phospho-4-hydroxy-L-threonine. O-Phospho-4-hydroxy-L-threonine + 2-Oxoglutarate <=> 2-Oxo-3-hydroxy-4-phosphobutanoate + L-Glutamate (R05085, EC 2.6.1.52). Catalysed by phosphoserine aminotransferase: JHW40_03870.
4) O-Phospho-4-hydroxy-L-threonine => 2-Amino-3-oxo-4-phosphonooxybutyrate. O-Phospho-4-hydroxy-L-threonine + NAD+ <=> 2-Amino-3-oxo-4-phosphonooxybutyrate + NADH + H+ (R05681, EC 1.1.1.262). Catalysed by 4-hydroxythreonine-4-phosphate dehydrogenase: pdxA (JHW40_17655).
5) 2-Amino-3-oxo-4-phosphonooxybutyrate => 3-Amino-2-oxopropyl phosphate. 2-Amino-3-oxo-4-phosphonooxybutyrate <=> 3-Amino-2-oxopropyl phosphate + CO2 (R07406, EC 1.1.1.262). Catalysed by 4-hydroxythreonine-4-phosphate dehydrogenase: pdxA.
6) 3-Amino-2-oxopropyl phosphate => Pyridoxine phosphate. 3-Amino-2-oxopropyl phosphate + 1-Deoxy-D-xylulose 5-phosphate <=> Pyridoxine phosphate + Orthophosphate + 2 H2O (R05838, EC 2.6.99.2). Catalysed by pyridoxine 5-phosphate synthase: JHW40_06050.
7) Pyridoxine phosphate => Pyridoxal phosphate. Pyridoxine phosphate + Oxygen <=> Hydrogen peroxide + Pyridoxal phosphate (R00278, EC 1.4.3.5). Catalysed by pyridoxamine 5'-phosphate oxidase: pdxH (JHW40_15500).

Further reactions:
  O-Phospho-4-hydroxy-L-threonine => 4-Hydroxy-L-threonine. O-Phospho-4-hydroxy-L-threonine + H2O <=> 4-Hydroxy-L-threonine + Orthophosphate (R05086, EC 4.2.3.1). Catalysed by threonine synthase: JHW40_11015.
  Pyridoxal => Pyridoxal phosphate. ATP + Pyridoxal <=> ADP + Pyridoxal phosphate (R00174, EC 2.7.1.35). Catalysed by pyridoxine kinase: pdxY (JHW40_01775).
  Pyridoxine <=> Pyridoxal. Pyridoxine + Oxygen <=> Pyridoxal + Hydrogen peroxide (R01711, EC 1.4.3.5). Catalysed by pyridoxamine 5'-phosphate oxidase: pdxH.
  Pyridoxine => Pyridoxine phosphate. ATP + Pyridoxine <=> ADP + Pyridoxine phosphate (R01909, EC 2.7.1.35). Catalysed by pyridoxine kinase: pdxY.
  Pyridoxamine phosphate => Pyridoxal phosphate. Pyridoxamine phosphate + H2O + Oxygen <=> Pyridoxal phosphate + Ammonia + Hydrogen peroxide (R00277, EC 1.4.3.5). Catalysed by pyridoxamine 5'-phosphate oxidase: pdxH.
  Pyridoxamine <=> Pyridoxal. Pyridoxamine + H2O + Oxygen <=> Pyridoxal + Ammonia + Hydrogen peroxide (R01710, EC 1.4.3.5). Catalysed by pyridoxamine 5'-phosphate oxidase: pdxH.
  Pyridoxamine => Pyridoxamine phosphate. ATP + Pyridoxamine <=> ADP + Pyridoxamine phosphate (R02493, EC 2.7.1.35). Catalysed by pyridoxine kinase: pdxY.
